A KEGG organism pathway
Organism: Pseudomonas salmasensis (Prokaryotes > Bacteria > other Gammaproteobacteria > Pseudomonas)
Projected from a reference pathway through KEGG orthologs, so not all of it need apply to this organism.
Only part of this genome's gene assignments is listed here.

Reactions
  Hydrogen selenide => Selenophosphoric acid. ATP + Hydrogen selenide + H2O <=> AMP + Selenophosphoric acid + Orthophosphate (R03595, EC 2.7.9.3). Catalysed by selenide, water dikinase: selD (HU731_025945).
  Selenate => Adenylyl selenate. ATP + Selenate <=> Diphosphate + Adenylyl selenate (R04929, EC 2.7.7.4). Catalysed by bifunctional enzyme CysN/CysC: cysN (HU731_019855); sulfate adenylyltransferase subunit 2: cysD (HU731_019850).
  Se-Methyl-L-selenocysteine => Methaneselenol. Se-Methyl-L-selenocysteine + H2O <=> Pyruvate + Ammonia + Methaneselenol (R09366, EC 4.4.1.1). Catalysed by cystathionine gamma-lyase: HU731_002630.
  L-Selenocystathionine => Selenohomocysteine. L-Selenocystathionine + H2O <=> Selenohomocysteine + Ammonia + Pyruvate (R04941, EC 4.4.1.13). Catalysed by cysteine-S-conjugate beta-lyase: HU731_002785.
  Selenohomocysteine => L-Selenomethionine. Selenohomocysteine + 5-Methyltetrahydropteroyltri-L-glutamate <=> L-Selenomethionine + Tetrahydropteroyltri-L-glutamate (R09365, EC 2.1.1.13, 2.1.1.14). Catalysed by 5-methyltetrahydrofolate--homocysteine methyltransferase: metH (HU731_000755); 5-methyltetrahydropteroyltriglutamate--homocysteine methyltransferase: metE (HU731_003545).
  L-Selenomethionine => Methaneselenol. L-Selenomethionine + H2O <=> Methaneselenol + Ammonia + 2-Oxobutanoate (R04770, EC 4.4.1.1, 4.4.1.11). Catalysed by cystathionine gamma-lyase: HU731_002630; methionine-gamma-lyase: HU731_027460.
  L-Selenomethionine => Selenomethionyl-tRNA(Met). ATP + L-Selenomethionine + tRNA(Met) <=> AMP + Diphosphate + Selenomethionyl-tRNA(Met) (R04773, EC 6.1.1.10). Catalysed by methionyl-tRNA synthetase: metG (HU731_021840).
  Selenite => Hydrogen selenide. Hydrogen selenide + 3 NADP+ + 3 H2O <=> Selenite + 3 NADPH + 5 H+ (R03596, EC 1.8.1.9). Catalysed by thioredoxin reductase (NADPH): HU731_026770.
  Methylselenic acid => Methaneselenol. 2 NADPH + 2 H+ + Methylselenic acid <=> 2 NADP+ + 2 H2O + Methaneselenol (R09372, EC 1.8.1.9). Catalysed by thioredoxin reductase (NADPH): HU731_026770.

Name of this pathway: Selenocompound metabolism - Pseudomonas salmasensis
KEGG pathway psam00450
Class: Metabolism > Metabolism of other amino acids
